(R)-pantothenate biosynthesis in Thiorhodococcus minor

Class: Cofactor biosynthesis. Proteins placed by automatic annotation (unreviewed entries).

Sub-pathway: (R)-pantoate from 3-methyl-2-oxobutanoate
Step 1 of 2: 3-methyl-2-oxobutanoate hydroxymethyltransferase (EC 2.1.2.11). Genes: panB (G3446_08480, A0A6M0JWM1)
  (6R)-5,10-methylene-5,6,7,8-tetrahydrofolate + 3-methyl-2-oxobutanoate + H2O = 2-dehydropantoate + (6S)-5,6,7,8-tetrahydrofolate [RHEA:11824]
Step 2 of 2: 2-dehydropantoate 2-reductase (EC 1.1.1.169). Genes: G3446_05980 (A0A6M0JV87)
  (R)-pantoate + NADP(+) = 2-dehydropantoate + NADPH + H(+) [RHEA:16233]

Sub-pathway: beta-alanine from L-aspartate
Step 1 of 1: aspartate 1-decarboxylase (EC 4.1.1.11). Genes: panD (G3446_08470, A0A6M0JXZ2)
  L-aspartate + H(+) = beta-alanine + CO2 [RHEA:19497]

Sub-pathway: (R)-pantothenate from (R)-pantoate and beta-alanine
Step 1 of 1: pantoate--beta-alanine ligase (AMP-forming) (EC 6.3.2.1). Genes: panC (G3446_08475, A0A6M0K0T6)
  (R)-pantoate + beta-alanine + ATP = (R)-pantothenate + AMP + diphosphate + H(+) [RHEA:10912]
